Organism: Helianthus annuus

Inferred computationally, by protein orthology, from the curated rice pathway; names of forms and residue numbers follow that pathway's proteins.

Steps (the source gives no order):

(1) trans-zeatin+UDP-D-glucose->trans-zeatin-9-N-glucoside+UDP
Equation: trans-zeatin + UDP-Glc → trans-zeatin-9-N-glucoside + UDP
Location: cytosol
Where:
  UDP-Glc = UDP-alpha-D-glucose(2-)
  trans-zeatin-9-N-glucoside = 9-(alpha-D-glucosyl)-trans-zeatin

(2) dihydrozeatin+UDP-D-glucose->dihydrozeatin-9-N-glucoside+UDP
Equation: dihydrozeatin + UDP-Glc → dihydrozeatin-9-N-glucoside + UDP
Location: cytosol
Where:
  dihydrozeatin-9-N-glucoside = 9-(alpha-D-glucosyl)dihydrozeatin

(3) isopentenyladenine+UDP-D-glucose->isopentenyladenine-9-N-glucoside+UDP
Equation: isopentenyladenine + UDP-Glc → isopentenyladenine-9-N-glucoside + UDP
Location: cytosol
Enzyme or catalyst: UDP glucosyltransferase, hexosyltransferase activity (EC 2.4.1)
Where:
  isopentenyladenine = N(6)-dimethylallyladenine
  isopentenyladenine-9-N-glucoside = 9-(alpha-D-glucosyl)-N(6)-isopentenyladenine
  UDP glucosyltransferase = any of Homologues of cytokinin-N-glucosyltransferase (LOC_OS07G13800.1), Homologues of cytokinin-N-glucosyltransferase 1 (LOC_OS03G60960.1), Homologues of UDP-glucoronosyl and UDP-glucosyl transferase domain containing protein (LOC_OS07G13770.1)
  Homologues of cytokinin-N-glucosyltransferase (LOC_OS07G13800.1) = any of LOC110912992, LOC110907598, LOC110877439, LOC110890436, LOC110930321, LOC110868887, LOC110890343, LOC110914647, HanXRQr2_Chr14g0665491, LOC110930323, LOC110904797, LOC110904779, HanXRQr2_Chr07g0311521, LOC110904791, LOC110873900, LOC110868891, LOC110904796, LOC110868889, LOC110868921, LOC110904794, LOC110877701, LOC110904788, LOC110904790, HanXRQr2_Chr07g0311581, LOC110868888, LOC110890344, LOC110904781, LOC110926545, LOC110873899, LOC110904800, LOC110904786, LOC110904801, HanXRQr2_Chr14g0665321, LOC110904784, LOC110904799, LOC110926238, LOC110930322
  Homologues of cytokinin-N-glucosyltransferase 1 (LOC_OS03G60960.1) = any of LOC110912992, LOC110907598, LOC110877439, LOC110890436, LOC110930321, LOC110868887, LOC110890343, LOC110930322, LOC110914647, HanXRQr2_Chr14g0665491, LOC110930323, LOC110904779, LOC110904797, LOC110904791, LOC110873900, LOC110868891, LOC110904796, LOC110868889, LOC110868921, LOC110904794, LOC110877701, LOC110904788, LOC118479238, LOC110904790, LOC110868888, LOC110890344, LOC110926545, LOC110904781, LOC110904800, LOC110904786, LOC110904801, LOC110904784, LOC110904799, LOC110926238, LOC110873899
  Homologues of UDP-glucoronosyl and UDP-glucosyl transferase domain containing protein (LOC_OS07G13770.1) = any of LOC110912992, LOC110907598, LOC110877439, LOC110890436, LOC110930321, LOC110868887, LOC110890343, LOC110930322, LOC110930323, LOC110904779, LOC110904797, LOC110904791, LOC110868891, LOC110904796, LOC110868889, LOC110868921, LOC110904794, LOC110877701, LOC110904788, LOC118479238, LOC110904790, LOC110868888, LOC110890344, LOC110904781, LOC110904800, LOC110904786, LOC110904801, LOC110904784, LOC110904799, LOC110926238, LOC110873899

(4) benzyladenine+UDP-D-glucose->benzyladenine-9-N-glucoside+UDP
Equation: benzyladenine + UDP-Glc → benzyladenine-9-N-glucoside + UDP
Location: cytosol
Where:
  benzyladenine = N-benzyladenine
  benzyladenine-9-N-glucoside = N-benzyl-9-(alpha-D-glucosyl)adenine

(5) kinetin+UDP-D-glucose->kinetin-9-N-glucoside+UDP
Equation: kinetin + UDP-Glc → kinetin-9-N-glucoside + UDP
Location: cytosol
Where:
  kinetin-9-N-glucoside = 9-(alpha-D-glucosyl)kinetin

(6) cis-zeatin+UDP-D-glucose->cis-zeatin-9-N-glucoside+UDP
Equation: cis-zeatin + UDP-Glc → cis-zeatin-9-N-glucoside + UDP
Location: cytosol
Where:
  cis-zeatin-9-N-glucoside = 9-(alpha-D-glucosyl)-cis-zeatin

Members (38): HanXRQr2_Chr07g0311521, HanXRQr2_Chr07g0311581, HanXRQr2_Chr14g0665321, HanXRQr2_Chr14g0665491, LOC110868887, LOC110868888, LOC110868889, LOC110868891, LOC110868921, LOC110873899, LOC110873900, LOC110877439, LOC110877701, LOC110890343, LOC110890344, LOC110890436, LOC110904779, LOC110904781, LOC110904784, LOC110904786, LOC110904788, LOC110904790, LOC110904791, LOC110904794, LOC110904796, LOC110904797, LOC110904799, LOC110904800, LOC110904801, LOC110907598, LOC110912992, LOC110914647, LOC110926238, LOC110926545, LOC110930321, LOC110930322, LOC110930323, LOC118479238

Pathway: Cytokinins 9-N-glucoside biosynthesis
Plant Reactome R-HAN-1119375; GO: cytokinin biosynthetic process (GO:0009691)

Part of: Hormone signaling, transport, and metabolism